Organism: Brassica napus
Source: MapMan bin assignment (PLAZA 5.0)

Genes assigned to this bin (7):
A02p04440, A03p08480, A10p21680, C02p09340, C03p09880, C09p59400, C09p66260

MapMan bin: Lipid metabolism > fatty acid biosynthesis > fatty acid desaturation > electron supply > NADH:cytochrome-b5 reductase (CBR1)
Identifier: 5.1.7.1.1
Parent bin: Lipid metabolism > fatty acid biosynthesis > fatty acid desaturation > electron supply
